A KEGG organism pathway
Organism: Fulmarus glacialis (Northern fulmar) (Eukaryotes > Animals > Birds > other Neoaves)
The steps and any description are KEGG's general ones. This genome's genes are matched to them by orthology.

[Interactions and regulation (reference wiring, genes placed by orthology)]
- TRH activates TRHR/104072612 [TRHR].
- TRHR/104072612 [TRHR] activates GNA11 group (GNA11, GNB1, GNB3, GNB4, GNB5, GNG2, GNG4, GNG5, GNG7, GNG10, GNG12, GNG13, GNGT2, 104069271 [GNA14], 104071916 [GNG11]).
- GNA11 group activates PLCB1/PLCB2/PLCB4.
- 104078241 [NPPA] activates NPR3.
- NPR3 activates GNAO1 group (GNAO1, GNB1, GNB3, GNB4, GNB5, GNG2, GNG4, GNG5, GNG7, GNG10, GNG12, GNG13, GNGT2, 104070805 [GNAI], 104083840 [GNAI], 104071916 [GNG11]).
- GNAO1 group inhibits ADCY7/ADCY9.
- ADCY7/ADCY9 activates 3',5'-Cyclic AMP.
- 3',5'-Cyclic AMP activates 104071103 [PKA].
- Urodilatin activates NPR3.
- SST activates SSTR2 group (SSTR2, SSTR3, SSTR5, 104072258 [SSTR1]).
- SSTR2 group activates GNAO1 group.
- GNRH1 activates 104081870 [GNRHR].
- 104081870 [GNRHR] activates GNA11 group and GNB1 group (GNB1, GNB3, GNB4, GNB5, GNG2, GNG4, GNG5, GNG7, GNG10, GNG12, GNG13, GNGT2, 104071916 [GNG11]).
- GNB1 group activates ADCY7/ADCY9.
- CRH/UCN3 activates CRHR1/CRHR2.
- CRHR1/CRHR2 activates GNA11 group, GNAO1 group and GNB1 group.
- GHRHR activates GNB1 group.
- NPPC/104077232 [NPPC] activates 104082688 [NPR2] and NPR3.
- 104082688 [NPR2] activates 3',5'-Cyclic GMP.
- 3',5'-Cyclic GMP activates 104080142 [PRKG2].
- L-Noradrenaline/L-Adrenaline activates ADRA1A/ADRA1B/ADRA1D, ADRA2C/104080705 [ADRA2A] and ADRB2.
- ADRB2 activates GNB1 group and GNAO1 group.
- ADRA2C/104080705 [ADRA2A] activates GNAO1 group.
- ADRA1A/ADRA1B/ADRA1D activates GNA11 group.
- PRLH activates PRLHR/104079911 [PRLHR]/104079969 [PRLHR].
- PRLHR/104079911 [PRLHR]/104079969 [PRLHR] activates GNA11 group and GNAO1 group.
- 104070471 [HCRTR2] activates GNA11 group and GNB1 group.
- AGT activates AGTR1 and AGTR2.
- AGTR2 activates GNAO1 group.
- GNAO1 group activates NOS1.
- AGTR1 activates GNA11 group.
- Dopamine activates DRD1 group (DRD1, GPR135, DRD5, 104070493 [DRD5]), DRD2/DRD3/DRD4 and the complex of DRD1 + DRD2.
- DRD2/DRD3/DRD4 activates GNAO1 group.
- DRD1 group activates GNB1 group.
- DRD1 activates GNA11 group.
- DRD1 binds DRD2.
- PMCH activates 104076936 [MCHR1]/104081987 [MCHR1].
- 104076936 [MCHR1]/104081987 [MCHR1] activates GNA11 group and GNAO1 group.
- 104074957 [OXT] activates OXTR.
- OXTR activates GNA11 group.
- 104075039 [AVPR1B] activates GNB1 group.
- 104076881 [AVPR2] activates GNA11 group.
- IGF1/104082208 [IGF2] activates IGF1R.
- IGF1R activates IRS1/104081894 [IRS2].
- IRS1/104081894 [IRS2] activates PIK3CA group (PIK3CA, PIK3CB, PIK3CD, PIK3R1, PIK3R2, PIK3R3).
- INS activates INSR.
- INSR activates IRS1/104081894 [IRS2].
- PENK activates OPRK1 group (OPRK1, OPRM1, OPRL1, 104083259 [OPRD1]).
- OPRK1 group activates GNA11 group and GNAO1 group.
- TSHB/CGA activates TSHR.
- TSHR activates GNB1 group and GNA11 group.
- 104072034 [GH] activates GHR.
- beta-Endorphin activates OPRK1 group.
- IAPP activates RAMP3/104083790 [CALCR].
- RAMP3/104083790 [CALCR] activates GNB1 group.
- GHRL activates GHSR/104076847 [GHSR].
- GHSR/104076847 [GHSR] activates GNB1 group and GNA11 group.
- FSHB/CGA activates FSHR.
- FSHR activates GNB1 group.
- 3',5'-Cyclic AMP activates RAPGEF4.
- CGA activates LHCGR.
- LHCGR activates GNB1 group and GNA11 group.
- alpha-Melanotropin/beta-Melanotropin/gamma-Melanotropin activates MC1R group (MC1R, MC2R, MC3R, MC4R, MC5R).
- MC1R group activates GNB1 group, GNAO1 group and GNA11 group.
- Corticotropin activates MC1R group.
- 104083402 [GUCA2] activates GUCY2C.
- GUCY2C activates 3',5'-Cyclic GMP.
- CCK activates CCKAR.
- CCKAR activates GNA11 group and GNA12 group (GNA12, GNA13, GNB1, GNB3, GNB4, GNB5, GNG2, GNG4, GNG5, GNG7, GNG10, GNG12, GNG13, GNGT2, 104071916 [GNG11]).
- GNA12 group activates RHOA.
- PRL activates PRLR/104072019 [PRLR].
- Triiodothyronine activates 104072591 [THRB].
- 104071104 [VIP] activates 104074669 [VIPR1]/104077837 [VIPR1].
- 104074669 [VIPR1]/104077837 [VIPR1] activates GNB1 group, GNAO1 group and GNA11 group.
- Glucagon-like peptide 1 activates GLP1R.
- GLP1R activates GNB1 group and GNA11 group.
- 104070978 [CALC] activates 104083790 [CALCR].
- 104083790 [CALCR] activates GNB1 group, GNAO1 group and GNA11 group.
- Triiodothyronine activates ITGAV/ITGB3.
- ITGAV/ITGB3 activates PLCB1/PLCB2/PLCB4.
- Thyroxine activates ITGAV/ITGB3.
- Calcitonin gene-related peptide 1/Calcitonin gene-related peptide 2 activates 104083790 [CALCR].
- Estradiol-17beta activates ESR2 and GPER1.
- GPER1 activates GNB1 group.
- SMAD1/SMAD9/104075280 [SMAD5] activates SMAD4.
- PTH activates 104077329 [PTH1R]/104079019 [PTH1R].
- 104077329 [PTH1R]/104079019 [PTH1R] activates GNA11 group and GNB1 group.
- PTHLH activates 104077329 [PTH1R]/104079019 [PTH1R].
- ADIPOQ activates ADIPOR2/ADIPOR1.
- ADIPOR2/ADIPOR1 activates APPL1.
- APPL1 activates STK11.

[Genes]
- TRH (104072620): thyrotropin releasing hormone [K05253]
- 104072612: thyrotropin-releasing hormone receptor-like [K04282]
- TRHR (104079759): thyrotropin-releasing hormone receptor [K04282]
- GNA11 (104071101): guanine nucleotide-binding protein subunit alpha-11 isoform X1 [K04635]
- 104069271: guanine nucleotide-binding protein subunit alpha-14 [K04636]
- GNB1 (104079633): guanine nucleotide-binding protein G(I)/G(S)/G(T) subunit beta-1 [K04536]
- GNB3 (104079484): guanine nucleotide-binding protein G(I)/G(S)/G(T) subunit beta-3 [K07825]
- GNB4 (104070847): guanine nucleotide-binding protein subunit beta-4 isoform X1 [K04538]
- GNB5 (104075224): guanine nucleotide-binding protein subunit beta-5 [K04539]
- GNG2 (104074577): guanine nucleotide-binding protein G(I)/G(S)/G(O) subunit gamma-2 [K07826]
- GNG4 (104069081): guanine nucleotide-binding protein G(I)/G(S)/G(O) subunit gamma-4 [K04541]
- GNG5 (104080907): guanine nucleotide-binding protein G(I)/G(S)/G(O) subunit gamma-5 [K04542]
- GNG7 (104084211): guanine nucleotide-binding protein G(I)/G(S)/G(O) subunit gamma-7 [K04543]
- GNG10 (104083422): guanine nucleotide-binding protein G(I)/G(S)/G(O) subunit gamma-10 [K04545]
- 104071916: guanine nucleotide-binding protein G(I)/G(S)/G(O) subunit gamma-11-like [K04546]
- GNG12 (104069087): guanine nucleotide-binding protein G(I)/G(S)/G(O) subunit gamma-12 [K04347]
- GNG13 (104074377): guanine nucleotide-binding protein G(I)/G(S)/G(O) subunit gamma-13 [K04547]
- GNGT2 (104077911): guanine nucleotide-binding protein G(I)/G(S)/G(O) subunit gamma-T2 [K04549]
- PLCB1 (104076458): 1-phosphatidylinositol 4,5-bisphosphate phosphodiesterase beta-1 [K05858; EC 3.1.4.11]
- PLCB2 (104082028): 1-phosphatidylinositol 4,5-bisphosphate phosphodiesterase beta-2 [K05858; EC 3.1.4.11]
- PLCB4 (104083314): 1-phosphatidylinositol 4,5-bisphosphate phosphodiesterase beta-4 isoform X1 [K05858; EC 3.1.4.11]
- GHRHR (104074515): growth hormone-releasing hormone receptor [K04584]
- ADCY7 (104077549): adenylate cyclase type 7 [K08047; EC 4.6.1.1]
- ADCY9 (104073483): adenylate cyclase type 9 [K08049; EC 4.6.1.1]
- 104071103: cAMP-dependent protein kinase catalytic subunit beta [K04345; EC 2.7.11.11]
- SST (104073867): somatostatin [K05237]
- 104072258: somatostatin receptor type 1-like [K04217]
- SSTR2 (104072038): somatostatin receptor type 2 [K04218]
- SSTR3 (104079302): LOW QUALITY PROTEIN: somatostatin receptor type 3 [K04219]
- SSTR5 (104076944): somatostatin receptor type 5 [K04221]
- 104070805: guanine nucleotide-binding protein G(i) subunit alpha-1 [K04630]
- 104083840: guanine nucleotide-binding protein G(k) subunit alpha-like [K04630]
- GNAO1 (104080506): guanine nucleotide-binding protein G(o) subunit alpha [K04534]
- GNRH1 (104081583): progonadoliberin-1 [K05252]
- 104081870: gonadotropin-releasing hormone II receptor-like [K04280]
- CRH (104081234): corticoliberin [K05256]
- UCN3 (104077783): urocortin-3 [K05257]
- CRHR1 (104079143): corticotropin-releasing factor receptor 1 [K04578]
- CRHR2 (104073135): corticotropin-releasing factor receptor 2 [K04579]
- PRLH (104074469): prolactin-releasing peptide [K05269]
- PRLHR (104078117): prolactin-releasing peptide receptor [K04314]
- 104079911: prolactin-releasing peptide receptor-like [K04314]
- 104079969: prolactin-releasing peptide receptor-like [K04314]
- 104070471: orexin receptor type 2-like [K04239]
- PMCH (104080104): pro-MCH [K05229]
- 104076936: melanin-concentrating hormone receptor 1-like [K04320]
- 104081987: melanin-concentrating hormone receptor 1-like [K04320]
- 104074957: neurophysin 1-like [K05243]
- OXTR (104079531): LOW QUALITY PROTEIN: oxytocin receptor [K04229]
- 104075039: LOW QUALITY PROTEIN: vasopressin V1b receptor-like [K04227]
- 104076881: [Arg8]-vasotocin receptor-like [K04228]
- POMC (104080683): pro-opiomelanocortin [K05228]
- PENK (104072020): proenkephalin-A [K18832]
- 104083259: delta-type opioid receptor-like [K04213]
- OPRK1 (104071966): kappa-type opioid receptor [K04214]
- OPRM1 (104072738): mu-type opioid receptor [K04215]
- OPRL1 (104078743): nociceptin receptor [K04216]
- TSHB (104074675): thyrotropin subunit beta [K05251]
- CGA (104072080): glycoprotein hormones alpha chain [K08522]
- TSHR (104076198): thyrotropin receptor isoform X1 [K04249]
- 104072034: somatotropin [K05438]
- GHR (104075482): growth hormone receptor [K05080]
- FSHB (104077469): follitropin subunit beta [K05250]
- FSHR (104081001): follicle-stimulating hormone receptor [K04247]
- RAPGEF4 (104075741): rap guanine nucleotide exchange factor 4 [K04351]
- LHCGR (104070312): lutropin-choriogonadotropic hormone receptor [K04248]
- MC1R (104084265): melanocyte-stimulating hormone receptor [K04199]
- MC2R (104078511): LOW QUALITY PROTEIN: adrenocorticotropic hormone receptor [K04200]
- MC3R (104073048): melanocortin receptor 3 [K04201]
- MC4R (104075882): melanocortin receptor 4 [K04202]
- MC5R (104083447): melanocortin receptor 5 [K04203]
- PRL (104071838): prolactin [K05439]
- 104072019: prolactin receptor [K05081]
- PRLR (104073400): prolactin receptor [K05081]
- 104075266: LOW QUALITY PROTEIN: signal transducer and activator of transcription 3-like [K04692]
- SLC16A2 (104077918): monocarboxylate transporter 8 [K08231]
- SLC16A10 (104077211): monocarboxylate transporter 10 [K08187]
- 104070613: solute carrier organic anion transporter family member 1C1-like [K08747]
- SLCO1C1 (104073584): LOW QUALITY PROTEIN: solute carrier organic anion transporter family member 1C1 [K08747]
- 104072591: thyroid hormone receptor beta isoform X1 [K08362]
- DIO1 (104072360): LOW QUALITY PROTEIN: type I iodothyronine deiodinase [K01562; EC 1.21.99.4]
- DIO2 (104074990): LOW QUALITY PROTEIN: type II iodothyronine deiodinase [K17904; EC 1.21.99.4]
- ITGAV (104083714): integrin alpha-V [K06487]
- ITGB3 (104074328): integrin beta-3 [K06493]
- 104070978: calcitonin isoform X1 [K12332]
- 104083790: calcitonin gene-related peptide type 1 receptor-like [K04576]
- PTH (104069090): parathyroid hormone [K05261]
- PTHLH (104076958): parathyroid hormone-related protein [K22608]
- 104077329: parathyroid hormone/parathyroid hormone-related peptide receptor-like [K04585]
- 104079019: parathyroid hormone/parathyroid hormone-related peptide receptor-like [K04585]
- 104078241: natriuretic peptides A [K12334]
- NPPC (104069731): C-type natriuretic peptide [K12336]
- 104077232: C-type natriuretic peptide 2-like [K12336]
- 104082688: atrial natriuretic peptide receptor 1-like [K12324; EC 4.6.1.2]
- NPR3 (104075625): atrial natriuretic peptide receptor 3 [K12325]
- 104080142: LOW QUALITY PROTEIN: cGMP-dependent protein kinase 2-like [K19477; EC 2.7.11.12]
- ADRA1A (104075786): alpha-1A adrenergic receptor [K04135]
- ADRA1B (104081010): alpha-1B adrenergic receptor [K04136]
- ADRA1D (104077201): alpha-1D adrenergic receptor [K04137]
- 104080705: LOW QUALITY PROTEIN: alpha-2A adrenergic receptor-like [K04138]
- ADRA2C (104083435): LOW QUALITY PROTEIN: alpha-2C adrenergic receptor [K04140]
- ADRB2 (104075681): beta-2 adrenergic receptor [K04142]
- DRD1 (104074166): D(1A) dopamine receptor [K04144]
- DRD2 (104069310): D(2) dopamine receptor isoform X1 [K04145]
- DRD3 (104073739): D(3) dopamine receptor [K04146]
- DRD4 (104070893): D(4) dopamine receptor [K04147]
- 104070493: D(1C) dopamine receptor-like [K05840]
- GPR135 (104070808): probable G-protein coupled receptor 135 [K05840]
- DRD5 (104076105): D(1B) dopamine receptor [K05840]
- AGT (104073288): angiotensinogen [K09821]
- AGTR1 (104082616): type-1 angiotensin II receptor [K04166]
- AGTR2 (104077015): type-2 angiotensin II receptor [K04167]
- NOS1 (104079195): nitric oxide synthase, brain [K13240; EC 1.14.13.39]
- SLC40A1 (104075729): solute carrier family 40 member 1 [K14685]
- HEPH (104080146): hephaestin [K14735; EC 1.16.3.1]
- 104082789: hephaestin-like protein 1 [K14735; EC 1.16.3.1]
- IGF1 (104078514): insulin-like growth factor I [K05459]
- 104082208: uncharacterized protein LOC104082208 [K13769]
- IGF1R (104078904): insulin-like growth factor 1 receptor [K05087; EC 2.7.10.1]
- IRS1 (104073643): insulin receptor substrate 1 [K16172]
- 104081894: insulin receptor substrate 2-B-like [K07187]
- PIK3CA (104069747): phosphatidylinositol 4,5-bisphosphate 3-kinase catalytic subunit alpha isoform [K00922; EC 2.7.1.153]
- PIK3CB (104073008): phosphatidylinositol 4,5-bisphosphate 3-kinase catalytic subunit beta isoform [K00922; EC 2.7.1.153]
- PIK3CD (104083406): phosphatidylinositol 4,5-bisphosphate 3-kinase catalytic subunit delta isoform isoform X1 [K00922; EC 2.7.1.153]
- PIK3R1 (104071302): phosphatidylinositol 3-kinase regulatory subunit alpha isoform X1 [K02649]
- PIK3R2 (104072668): LOW QUALITY PROTEIN: phosphatidylinositol 3-kinase regulatory subunit beta [K02649]
- PIK3R3 (104083214): phosphatidylinositol 3-kinase regulatory subunit gamma [K02649]
- INS (104083782): insulin [K04526]
- INSR (104083384): insulin receptor [K04527; EC 2.7.10.1]
- 104073571: glucagon-like [K05259]
- GCG (104077801): glucagon [K05259]
- IAPP (104072161): islet amyloid polypeptide [K08039]
- RAMP3 (104080372): receptor activity-modifying protein 3 [K08449]
- GHRL (104071514): appetite-regulating hormone [K05254]
- GHSR (104076247): growth hormone secretagogue receptor type 1 [K04284]
- 104076847: growth hormone secretagogue receptor type 1-like [K04284]
- GNA12 (104071699): LOW QUALITY PROTEIN: guanine nucleotide-binding protein subunit alpha-12 [K04346]
- GNA13 (104070701): guanine nucleotide-binding protein subunit alpha-13 [K04639]
- RHOA (104080538): transforming protein RhoA [K04513]
- CCK (104076551): cholecystokinin [K05226]
- CCKAR (104082764): cholecystokinin receptor type A [K04194]
- 104083402: guanylin-like [K25556]
- GUCY2C (104069131): heat-stable enterotoxin receptor [K12320; EC 4.6.1.2]
- GIP (104069552): gastric inhibitory polypeptide [K05258]
- GLP1R (104082745): glucagon-like peptide 1 receptor isoform X1 [K04581]
- 104071104: VIP peptides [K05264]
- 104074669: vasoactive intestinal polypeptide receptor 1-like [K04589]
- 104077837: vasoactive intestinal polypeptide receptor 1-like [K04589]
- MLN (104077630): promotilin [K05265]
- ACVR1 (104070962): activin receptor type-1 [K04675; EC 2.7.11.30]
- BMPR1A (104077480): bone morphogenetic protein receptor type-1A [K04673; EC 2.7.11.30]
- BMPR1B (104084046): bone morphogenetic protein receptor type-1B [K13578; EC 2.7.11.30]
- SMAD1 (104076495): mothers against decapentaplegic homolog 1 [K04676]
- 104075280: mothers against decapentaplegic homolog 5 isoform X1 [K16790]
- SMAD9 (104080720): mothers against decapentaplegic homolog 9 isoform X1 [K16791]
- SMAD4 (104080776): mothers against decapentaplegic homolog 4 [K04501]
- ESR2 (104073109): estrogen receptor beta [K08551]
- GPER1 (104081742): G-protein coupled estrogen receptor 1 [K04246]
- ADIPOQ (104069472): adiponectin [K07296]
- ADIPOR2 (104072914): adiponectin receptor protein 2 [K07297]
- ADIPOR1 (104074839): adiponectin receptor protein 1 [K07297]
- APPL1 (104069433): DCC-interacting protein 13-alpha [K08733]
- STK11 (104079556): serine/threonine-protein kinase STK11 [K07298; EC 2.7.11.1]
- LEPR (104082526): LOW QUALITY PROTEIN: leptin receptor [K05062]
- THPO (104072603): LOW QUALITY PROTEIN: thrombopoietin [K06854]

Name of this pathway: Hormone signaling - Fulmarus glacialis (Northern fulmar)
KEGG pathway fga04081
Class: Environmental Information Processing > Signaling molecules and interaction
